Organism: Thellungiella parvula
Source: PlantRegMap
Method: promoter scan with the factor's binding motif, no further support

Genes with the motif in their promoter (85):
Tp1g00960, Tp1g02290, Tp1g05370, Tp1g07800, Tp1g09800, Tp1g11290, Tp1g13590, Tp1g17500, Tp1g17510, Tp1g17800, Tp1g17980, Tp1g18670, Tp1g20480, Tp1g21180, Tp1g21220, Tp1g21400, Tp1g21830, Tp1g30590, Tp1g35520, Tp1g36040, Tp1g37130, Tp2g00920, Tp2g11210, Tp2g12090, Tp2g18590,
Tp2g22390, Tp2g24640, Tp2g26860, Tp2g27410, Tp3g04800, Tp3g06620, Tp3g14920, Tp3g16200, Tp3g19520, Tp3g20590, Tp3g20760, Tp3g23730, Tp3g28330, Tp3g33520, Tp4g10100, Tp4g10790, Tp4g14130, Tp4g14140, Tp4g21210, Tp4g22120, Tp4g25040, Tp4g25430, Tp4g26000, Tp4g26630, Tp4g26930,
Tp4g27220, Tp4g27520, Tp4g29860, Tp5g07790, Tp5g12460, Tp5g13530, Tp5g15610, Tp5g17200, Tp5g29120, Tp5g33600, Tp6g03910, Tp6g17760, Tp6g18130, Tp6g18140, Tp6g23600, Tp6g25390, Tp6g26780, Tp6g30580, Tp6g31120, Tp6g31740, Tp6g32670, Tp6g34930, Tp6g35990, Tp6g40980, Tp7g01830,
Tp7g02820, Tp7g08460, Tp7g14290, Tp7g16460, Tp7g17060, Tp7g20480, Tp7g26180, Tp7g35410, Tp7g35500, Tp7g36300

Regulon: Tp5g29970 targets
